# Biotin metabolism - Sphingomonas sinipercae
KEGG pathway ssin00780
Organism: Sphingomonas sinipercae (Prokaryotes > Bacteria > Alphaproteobacteria > Sphingomonas)
Projected from a reference pathway through KEGG orthologs, so not all of it need apply to this organism.
Class: Metabolism > Metabolism of cofactors and vitamins

Biotin (vitamin H or vitamin B7) is the essential cofactor of biotin-dependent carboxylases, such as pyruvate carboxylase and acetyl-CoA carboxylase. Mammals cannot synthesize biotin, while in bacteria, fungi, and plants it is synthesized from pimelate thioester through different pathways. In E. coli and many organisms, pimelate thioester is derived from malonyl-ACP. The pathway starts with the methylation to malonyl-ACP methyl ester, followed by the fatty acid chain elongation cycle to form pimeloyl-ACP methyl ester, which is then demethylated to form pimeloyl-ACP. Pimeloyl-ACP is converted to biotin through the final four steps in the biotin bicyclic ring assembly, which are conserved among biotin-producing organisms. In B. subtilis, biotin is derived from pimeloyl-ACP formed by oxidative cleavage of long-chain acyl-ACPs. Some bacteria synthesize biotin from pimeloyl-CoA derived from pimelate. Biotin is covalently attached to biotin-dependent carboxylase by biotin protein ligase, also known as holocarboxylase synthase in mammals, to form an active holocarboxylase. After degradation of the biotinylated carboxylase into biocytin, it is further degraded by biotinidase to release free biotin, which is recycled in holocarboxylase synthesis. Biotin is catabolized by beta-oxidation of the valeric acid side chain or oxidation of sulfur in the heterocyclic ring.

Pimeloyl-ACP biosynthesis, BioC-BioH pathway, malonyl-ACP => pimeloyl-ACP (module M00572, partly present)
(1) Malonyl-[acyl-carrier protein] => Malonyl-[acp] methyl ester. Reaction R09543. No gene is listed for this step.
(2) Malonyl-[acp] methyl ester => 3-Ketoglutaryl-[acp] methyl ester. Malonyl-[acp] methyl ester + Malonyl-[acyl-carrier protein] <=> 3-Ketoglutaryl-[acp] methyl ester + CO2 + Acyl-carrier protein (R10115, EC 2.3.1.179). Catalysed by 3-oxoacyl-[acyl-carrier-protein] synthase II: fabF (G7078_05420).
(3) 3-Ketoglutaryl-[acp] methyl ester => 3-Hydroxyglutaryl-[acp] methyl ester. 3-Ketoglutaryl-[acp] methyl ester + NADPH + H+ <=> 3-Hydroxyglutaryl-[acp] methyl ester + NADP+ (R10116, EC 1.1.1.100). Catalysed by 3-oxoacyl-[acyl-carrier protein] reductase: G7078_02690, fabG (G7078_08725).
(4) 3-Hydroxyglutaryl-[acp] methyl ester => Enoylglutaryl-[acp] methyl ester. 3-Hydroxyglutaryl-[acp] methyl ester <=> Enoylglutaryl-[acp] methyl ester + H2O (R10117, EC 4.2.1.59). Catalysed by 3-hydroxyacyl-[acyl-carrier-protein] dehydratase: fabZ (G7078_06770).
(5) Enoylglutaryl-[acp] methyl ester => Glutaryl-[acp] methyl ester. Enoylglutaryl-[acp] methyl ester + NADPH + H+ <=> Glutaryl-[acp] methyl ester + NADP+ (R10118, EC 1.3.1.10). Catalysed by enoyl-[acyl-carrier protein] reductase I: fabI (G7078_03510).
(6) Glutaryl-[acp] methyl ester => 3-Ketopimeloyl-[acp] methyl ester. Glutaryl-[acp] methyl ester + Malonyl-[acyl-carrier protein] <=> 3-Ketopimeloyl-[acp] methyl ester + CO2 + Acyl-carrier protein (R10119, EC 2.3.1.179). Catalysed by 3-oxoacyl-[acyl-carrier-protein] synthase II: fabF.
(7) 3-Ketopimeloyl-[acp] methyl ester => 3-Hydroxypimeloyl-[acp] methyl ester. 3-Ketopimeloyl-[acp] methyl ester + NADPH + H+ <=> 3-Hydroxypimeloyl-[acp] methyl ester + NADP+ (R10120, EC 1.1.1.100). Catalysed by 3-oxoacyl-[acyl-carrier protein] reductase: G7078_02690, fabG.
(8) 3-Hydroxypimeloyl-[acp] methyl ester => Enoylpimeloyl-[acp] methyl ester. 3-Hydroxypimeloyl-[acp] methyl ester <=> Enoylpimeloyl-[acp] methyl ester + H2O (R10121, EC 4.2.1.59). Catalysed by 3-hydroxyacyl-[acyl-carrier-protein] dehydratase: fabZ.
(9) Enoylpimeloyl-[acp] methyl ester => Pimeloyl-[acyl-carrier protein] methyl ester. Enoylpimeloyl-[acp] methyl ester + NADPH + H+ <=> Pimeloyl-[acyl-carrier protein] methyl ester + NADP+ (R10122, EC 1.3.1.10). Catalysed by enoyl-[acyl-carrier protein] reductase I: fabI.
(10) Pimeloyl-[acyl-carrier protein] methyl ester => Pimeloyl-[acyl-carrier protein]. Reaction R09725. No gene is listed for this step.

Further reactions
  Biotin => Biotinyl-5'-AMP. ATP + Biotin <=> Diphosphate + Biotinyl-5'-AMP (R01074, EC 6.3.4.15). Catalysed by BirA family transcriptional regulator, biotin operon repressor / biotin---[acetyl-CoA-carboxylase] ligase: G7078_05035.
  Biotinyl-5'-AMP => Holo-[carboxylase]. Biotinyl-5'-AMP + Apo-[carboxylase] <=> AMP + Holo-[carboxylase] (R05145, EC 6.3.4.15). Catalysed by BirA family transcriptional regulator, biotin operon repressor / biotin---[acetyl-CoA-carboxylase] ligase: G7078_05035.

Other genes on the map
  G7078_00845: aminotransferase class I/II-fold pyridoxal phosphate-dependent enzyme [K00654; EC 2.3.1.50]
